Peptidyl-diphthamide biosynthesis in Anabas testudineus

Class: Protein modification. Proteins placed by automatic annotation (unreviewed entries).

Member: diphthine--ammonia ligase (EC 6.3.1.14). Genes: DPH6 (A0A3Q1I2N9)
  diphthine-[translation elongation factor 2] + NH4(+) + ATP = diphthamide-[translation elongation factor 2] + AMP + diphosphate + H(+) [RHEA:19753]
Member: 2-(3-amino-3-carboxypropyl)histidine synthase (EC 2.5.1.108). Genes: DPH1 (A0A3Q1JFZ6)
  L-histidyl-[translation elongation factor 2] + S-adenosyl-L-methionine = 2-[(3S)-amino-3-carboxypropyl]-L-histidyl-[translation elongation factor 2] + S-methyl-5'-thioadenosine + H(+) [RHEA:36783]
Other members. Genes: DPH2 (A0A3Q1JQJ5)
